A KEGG organism pathway
Organism: Owenweeksia hongkongensis (Prokaryotes > Bacteria > Bacteroidota > Owenweeksia)
Derived from the reference map by orthology, which does not show that the pathway is active here.

Reaction sequence 1
Step 1: Pyruvate + Thiamin diphosphate => 2-(alpha-Hydroxyethyl)thiamine diphosphate. Pyruvate + Thiamin diphosphate <=> 2-(alpha-Hydroxyethyl)thiamine diphosphate + CO2 (R00014, EC 1.2.4.1). Catalysed by pyruvate dehydrogenase E1 component subunit alpha: Oweho_1766; pyruvate dehydrogenase E1 component subunit beta: Oweho_2969.
Step 2: 2-(alpha-Hydroxyethyl)thiamine diphosphate + Enzyme N6-(lipoyl)lysine <=> [Dihydrolipoyllysine-residue acetyltransferase] S-acetyldihydrolipoyllysine + Thiamin diphosphate (R03270, EC 1.2.4.1). Catalysed by pyruvate dehydrogenase E1 component subunit alpha: Oweho_1766; pyruvate dehydrogenase E1 component subunit beta: Oweho_2969.
Step 3: [Dihydrolipoyllysine-residue acetyltransferase] S-acetyldihydrolipoyllysine => Acetyl-CoA + Enzyme N6-(dihydrolipoyl)lysine. Acetyl-CoA + Enzyme N6-(dihydrolipoyl)lysine <=> CoA + [Dihydrolipoyllysine-residue acetyltransferase] S-acetyldihydrolipoyllysine (R02569, EC 2.3.1.12). Catalysed by pyruvate dehydrogenase E2 component (dihydrolipoyllysine-residue acetyltransferase): Oweho_1765.
Alternative to steps 1-3: Pyruvate => Acetyl-CoA. Pyruvate + CoA + NAD+ <=> Acetyl-CoA + CO2 + NADH + H+ (R00209, EC 1.2.1.104). Catalysed by pyruvate dehydrogenase E1 component subunit alpha: Oweho_1766; pyruvate dehydrogenase E1 component subunit beta: Oweho_2969; dihydrolipoyl dehydrogenase: Oweho_0219, Oweho_1797; pyruvate dehydrogenase E2 component (dihydrolipoyllysine-residue acetyltransferase): Oweho_1765.
Step 4: Enzyme N6-(dihydrolipoyl)lysine <=> Enzyme N6-(lipoyl)lysine. Enzyme N6-(dihydrolipoyl)lysine + NAD+ <=> Enzyme N6-(lipoyl)lysine + NADH + H+ (R07618, EC 1.8.1.4). Catalysed by dihydrolipoyl dehydrogenase: Oweho_0219, Oweho_1797.

Reaction sequence 2
Step 1: Octanoyl-[acp] => [Lipoyl-carrier protein E2]-N6-octanoyl-L-lysine. Octanoyl-[acp] + Lipoyl-carrier protein E2 <=> [Lipoyl-carrier protein E2]-N6-octanoyl-L-lysine + Acyl-carrier protein (R12427, EC 2.3.1.181). Catalysed by lipoyl(octanoyl) transferase: Oweho_2559.
Step 2: [Lipoyl-carrier protein E2]-N6-octanoyl-L-lysine => Enzyme N6-(dihydrolipoyl)lysine. [Lipoyl-carrier protein E2]-N6-octanoyl-L-lysine + [Fe-S] cluster scaffold protein carrying a [4Fe-4S]2+ cluster + 2 S-Adenosyl-L-methionine + 2 Reduced [2Fe-2S] ferredoxin + 8 H+ <=> Enzyme N6-(dihydrolipoyl)lysine + [Fe-S] cluster scaffold protein + 2 Hydrogen sulfide + 4 Fe2+ + 2 L-Methionine + 2 5'-Deoxyadenosine + 2 Oxidized [2Fe-2S] ferredoxin (R12423, EC 2.8.1.8). Catalysed by lipoyl synthase: Oweho_1023.
Step 3: From the substrate of step 1: Octanoyl-[acp] => [Glycine cleavage system H]-N6-octanoyl-L-lysine. Octanoyl-[acp] + Glycine cleavage system H <=> [Glycine cleavage system H]-N6-octanoyl-L-lysine + Acyl-carrier protein (R12428, EC 2.3.1.181). Catalysed by lipoyl(octanoyl) transferase: Oweho_2559.
Step 4: [Glycine cleavage system H]-N6-octanoyl-L-lysine => Dihydrolipoylprotein. [Glycine cleavage system H]-N6-octanoyl-L-lysine + [Fe-S] cluster scaffold protein carrying a [4Fe-4S]2+ cluster + 2 S-Adenosyl-L-methionine + 2 Reduced [2Fe-2S] ferredoxin + 8 H+ <=> Dihydrolipoylprotein + [Fe-S] cluster scaffold protein + 2 Hydrogen sulfide + 4 Fe2+ + 2 L-Methionine + 2 5'-Deoxyadenosine + 2 Oxidized [2Fe-2S] ferredoxin (R12424, EC 2.8.1.8). Catalysed by lipoyl synthase: Oweho_1023.

Reaction sequence 3
Step 1: Glycine + Lipoylprotein <=> [Protein]-S8-aminomethyldihydrolipoyllysine + CO2 (R03425, EC 1.4.4.2). Catalysed by glycine cleavage system P protein (glycine dehydrogenase): Oweho_1811.
Step 2: [Protein]-S8-aminomethyldihydrolipoyllysine + Tetrahydrofolate <=> Dihydrolipoylprotein + 5,10-Methylenetetrahydrofolate + Ammonia (R04125, EC 2.1.2.10). Catalysed by glycine cleavage system T protein (aminomethyltransferase): Oweho_1016.
Step 3: Dihydrolipoylprotein <=> Lipoylprotein. Dihydrolipoylprotein + NAD+ <=> Lipoylprotein + NADH + H+ (R03815, EC 1.8.1.4). Catalysed by dihydrolipoyl dehydrogenase: Oweho_0219, Oweho_1797.
Step 4: From the substrate of step 2: Glycine + Tetrahydrofolate => Ammonia + 5,10-Methylenetetrahydrofolate. Glycine + Tetrahydrofolate + NAD+ <=> 5,10-Methylenetetrahydrofolate + Ammonia + CO2 + NADH + H+ (R01221, EC 1.4.1.27). Catalysed by glycine cleavage system P protein (glycine dehydrogenase): Oweho_1811; dihydrolipoyl dehydrogenase: Oweho_0219, Oweho_1797; glycine cleavage system T protein (aminomethyltransferase): Oweho_1016; glycine cleavage system H protein: Oweho_1912.

Further reactions
2-Oxoglutarate + Thiamin diphosphate => 3-Carboxy-1-hydroxypropyl-ThPP. 2-Oxoglutarate + Thiamin diphosphate <=> 3-Carboxy-1-hydroxypropyl-ThPP + CO2 (R00621, EC 1.2.4.2). Catalysed by 2-oxoglutarate dehydrogenase E1 component: Oweho_2023.
3-Carboxy-1-hydroxypropyl-ThPP + Enzyme N6-(lipoyl)lysine <=> [Dihydrolipoyllysine-residue succinyltransferase] S-succinyldihydrolipoyllysine + Thiamin diphosphate (R03316, EC 1.2.4.2). Catalysed by 2-oxoglutarate dehydrogenase E1 component: Oweho_2023.
Links Thiamin diphosphate + 3-Methyl-2-oxobutanoic acid and 2-Methyl-1-hydroxypropyl-ThPP. 3-Methyl-2-oxobutanoic acid + Thiamin diphosphate <=> 2-Methyl-1-hydroxypropyl-ThPP + CO2 (R07599, EC 1.2.4.4). Catalysed by 2-oxoisovalerate dehydrogenase E1 component: Oweho_1124, Oweho_2228.
Links 2-Methyl-1-hydroxypropyl-ThPP + Enzyme N6-(lipoyl)lysine and Thiamin diphosphate + [Dihydrolipoyllysine-residue (2-methylpropanoyl)transferase] S-(2-methylpropanoyl)dihydrolipoyllysine. 2-Methyl-1-hydroxypropyl-ThPP + Enzyme N6-(lipoyl)lysine <=> [Dihydrolipoyllysine-residue (2-methylpropanoyl)transferase] S-(2-methylpropanoyl)dihydrolipoyllysine + Thiamin diphosphate (R07600, EC 1.2.4.4). Catalysed by 2-oxoisovalerate dehydrogenase E1 component: Oweho_1124, Oweho_2228.
Links Thiamin diphosphate + 4-Methyl-2-oxopentanoate and 3-Methyl-1-hydroxybutyl-ThPP. 4-Methyl-2-oxopentanoate + Thiamin diphosphate <=> 3-Methyl-1-hydroxybutyl-ThPP + CO2 (R07601, EC 1.2.4.4). Catalysed by 2-oxoisovalerate dehydrogenase E1 component: Oweho_1124, Oweho_2228.
Links 3-Methyl-1-hydroxybutyl-ThPP + Enzyme N6-(lipoyl)lysine and Thiamin diphosphate + [Dihydrolipoyllysine-residue (2-methylpropanoyl)transferase] S-(3-methylbutanoyl)dihydrolipoyllysine. 3-Methyl-1-hydroxybutyl-ThPP + Enzyme N6-(lipoyl)lysine <=> [Dihydrolipoyllysine-residue (2-methylpropanoyl)transferase] S-(3-methylbutanoyl)dihydrolipoyllysine + Thiamin diphosphate (R07602, EC 1.2.4.4). Catalysed by 2-oxoisovalerate dehydrogenase E1 component: Oweho_1124, Oweho_2228.
Links Thiamin diphosphate + (S)-3-Methyl-2-oxopentanoic acid and 2-Methyl-1-hydroxybutyl-ThPP. (S)-3-Methyl-2-oxopentanoic acid + Thiamin diphosphate <=> 2-Methyl-1-hydroxybutyl-ThPP + CO2 (R07603, EC 1.2.4.4). Catalysed by 2-oxoisovalerate dehydrogenase E1 component: Oweho_1124, Oweho_2228.
Links 2-Methyl-1-hydroxybutyl-ThPP + Enzyme N6-(lipoyl)lysine and Thiamin diphosphate + [Dihydrolipoyllysine-residue (2-methylpropanoyl)transferase] S-(2-methylbutanoyl)dihydrolipoyllysine. 2-Methyl-1-hydroxybutyl-ThPP + Enzyme N6-(lipoyl)lysine <=> [Dihydrolipoyllysine-residue (2-methylpropanoyl)transferase] S-(2-methylbutanoyl)dihydrolipoyllysine + Thiamin diphosphate (R07604, EC 1.2.4.4). Catalysed by 2-oxoisovalerate dehydrogenase E1 component: Oweho_1124, Oweho_2228.
[Dihydrolipoyllysine-residue succinyltransferase] S-glutaryldihydrolipoyllysine => Enzyme N6-(dihydrolipoyl)lysine + Glutaryl-CoA. Glutaryl-CoA + Enzyme N6-(dihydrolipoyl)lysine <=> CoA + [Dihydrolipoyllysine-residue succinyltransferase] S-glutaryldihydrolipoyllysine (R02571, EC 2.3.1.61). Catalysed by 2-oxoglutarate dehydrogenase E2 component (dihydrolipoamide succinyltransferase): Oweho_0996, Oweho_2024.
[Dihydrolipoyllysine-residue succinyltransferase] S-succinyldihydrolipoyllysine => Succinyl-CoA + Enzyme N6-(dihydrolipoyl)lysine. Succinyl-CoA + Enzyme N6-(dihydrolipoyl)lysine <=> CoA + [Dihydrolipoyllysine-residue succinyltransferase] S-succinyldihydrolipoyllysine (R02570, EC 2.3.1.61). Catalysed by 2-oxoglutarate dehydrogenase E2 component (dihydrolipoamide succinyltransferase): Oweho_0996, Oweho_2024.
(R)-Lipoate => Lipoyl-AMP. ATP + (R)-Lipoate <=> Diphosphate + Lipoyl-AMP (R07770, EC 6.3.1.20). Catalysed by lipoate---protein ligase: Oweho_0503, Oweho_1066.
Octanoic acid => [Lipoyl-carrier protein E2]-N6-octanoyl-L-lysine. ATP + Octanoic acid + Lipoyl-carrier protein E2 <=> [Lipoyl-carrier protein E2]-N6-octanoyl-L-lysine + AMP + Diphosphate (R12429, EC 6.3.1.20). Catalysed by lipoate---protein ligase: Oweho_0503, Oweho_1066.
(R)-Lipoate => Lipoylprotein. ATP + (R)-Lipoate + Glycine cleavage system H <=> Lipoylprotein + AMP + Diphosphate (R12433, EC 6.3.1.20). Catalysed by lipoate---protein ligase: Oweho_0503, Oweho_1066.
Dihydrolipoate => Dihydrolipoyl-AMP. ATP + Dihydrolipoate <=> Dihydrolipoyl-AMP + Diphosphate (R12434). Catalysed by lipoate---protein ligase: Oweho_0503, Oweho_1066.
(R)-Lipoate => Enzyme N6-(lipoyl)lysine. ATP + (R)-Lipoate + Lipoyl-carrier protein E2 <=> Enzyme N6-(lipoyl)lysine + AMP + Diphosphate (R12449, EC 6.3.1.20). Catalysed by lipoate---protein ligase: Oweho_0503, Oweho_1066.

This pathway is Lipoic acid metabolism - Owenweeksia hongkongensis.
KEGG pathway oho00785
Class: Metabolism > Metabolism of cofactors and vitamins

Modules complete in this genome
Glycine cleavage system (M00621)
Pyruvate oxidation, pyruvate => acetyl-CoA (M00307)
Lipoic acid biosynthesis, plants and bacteria, octanoyl-ACP => dihydrolipoyl-E2/H (M00881)
